Chorismate biosynthesis in Schizosaccharomyces cryophilus OY26

Class: Metabolic intermediate biosynthesis. Proteins placed by automatic annotation (unreviewed entries).

Sub-pathway: chorismate from D-erythrose 4-phosphate and phosphoenolpyruvate
Step 6 of 7: 3-phosphoshikimate 1-carboxyvinyltransferase (EC 2.5.1.19); 3-dehydroquinate synthase (EC 4.2.3.4); 3-dehydroquinate dehydratase (EC 4.2.1.10); shikimate dehydrogenase (NADP(+)) (EC 1.1.1.25); shikimate kinase (EC 2.7.1.71). Genes: aro1 (SPOG_01061, S9VVU8)
  3-phosphoshikimate + phosphoenolpyruvate = 5-O-(1-carboxyvinyl)-3-phosphoshikimate + phosphate [RHEA:21256]
  7-phospho-2-dehydro-3-deoxy-D-arabino-heptonate = 3-dehydroquinate + phosphate [RHEA:21968]
  3-dehydroquinate = 3-dehydroshikimate + H2O [RHEA:21096]
  shikimate + NADP(+) = 3-dehydroshikimate + NADPH + H(+) [RHEA:17737]
  shikimate + ATP = 3-phosphoshikimate + ADP + H(+) [RHEA:13121]
Step 7 of 7: chorismate synthase (EC 4.2.3.5). Genes: SPOG_04788 (S9XEC5)
  5-O-(1-carboxyvinyl)-3-phosphoshikimate = chorismate + phosphate [RHEA:21020]
